Organism: Marchantia polymorpha
Source: MapMan bin assignment (PLAZA 5.0)

Genes assigned to this bin (1):
- Mapoly0023s0103

MapMan bin: Cellular respiration > oxidative phosphorylation > cytochrome c oxidase complex > accessory assembly components > metallochaperone component HCC/SCO1
Identifier: 2.4.5.2.9
Parent bin: Cellular respiration > oxidative phosphorylation > cytochrome c oxidase complex > accessory assembly components
